MapMan bin: Cell wall organisation > pectin > modification and degradation > polygalacturonase activities > polygalacturonase (QRT2)
Species: Durio zibethinus
Database: MapMan bin assignment (PLAZA 5.0)
Identifier: 21.3.5.1.1
Parent bin: Cell wall organisation > pectin > modification and degradation > polygalacturonase activities

Genes assigned to this bin (5):
Duzib128G0206, Duzib093G0148, Duzib093G2242, Duzib138G0713, Duzib268G0031
